Organism: Bactrocera dorsalis. Proteins placed by automatic annotation (unreviewed entries).

Sub-pathway: 5-amino-1-(5-phospho-D-ribosyl)imidazole-4-carboxamide from 5-amino-1-(5-phospho-D-ribosyl)imidazole-4-carboxylate
Step 2 of 2: adenylosuccinate lyase (EC 4.3.2.2). Genes: LOC105227824 (A0A6I9V7J6)
  (2S)-2-[5-amino-1-(5-phospho-beta-D-ribosyl)imidazole-4-carboxamido]succinate = 5-amino-1-(5-phospho-beta-D-ribosyl)imidazole-4-carboxamide + fumarate [RHEA:23920]
  N(6)-(1,2-dicarboxyethyl)-AMP = fumarate + AMP [RHEA:16853]

Sub-pathway: IMP from 5-formamido-1-(5-phospho-D-ribosyl)imidazole-4-carboxamide
Step 1 of 1: IMP cyclohydrolase (EC 3.5.4.10); phosphoribosylaminoimidazolecarboxamide formyltransferase (EC 2.1.2.3). Genes: LOC105222550 (A0A9B2GMP7)
  IMP + H2O = 5-formamido-1-(5-phospho-D-ribosyl)imidazole-4-carboxamide [RHEA:18445]
  (6R)-10-formyltetrahydrofolate + 5-amino-1-(5-phospho-beta-D-ribosyl)imidazole-4-carboxamide = 5-formamido-1-(5-phospho-D-ribosyl)imidazole-4-carboxamide + (6S)-5,6,7,8-tetrahydrofolate [RHEA:22192]
  10-formyldihydrofolate + 5-amino-1-(5-phospho-beta-D-ribosyl)imidazole-4-carboxamide = 5-formamido-1-(5-phospho-D-ribosyl)imidazole-4-carboxamide + 7,8-dihydrofolate [RHEA:59144]

Sub-pathway: N(1)-(5-phospho-D-ribosyl)glycinamide from 5-phospho-alpha-D-ribose 1-diphosphate
Step 1 of 2: amidophosphoribosyltransferase (EC 2.4.2.14). Genes: LOC105222716 (A0A6I9V6W0)
  5-phospho-beta-D-ribosylamine + L-glutamate + diphosphate = 5-phospho-alpha-D-ribose 1-diphosphate + L-glutamine + H2O [RHEA:14905]

Not placed at a step:
Other members. Genes: LOC105233168 (A0A6I9VM32)

Pathway: IMP biosynthesis via de novo pathway (purine metabolism) in Bactrocera dorsalis.
